Gut microbiome atlas model msp_1242: Exchange and demand reactions
Organism: Muribaculaceae bacterium sp3 (metagenomic species pangenome msp_1242)
126 reactions.

Boundary reactions, boundary, both ways: Cl-; Cu2+; Mg; Ca2+; H2O; Fe2+; fe3; L-Alanine; L-Arginine; L-Asparagine; L-Aspartate; L-Cysteine; L-Glutamate; L-Glutamine; L-Histidine; L-Isoleucine; L-Leucine; L-Lysine; L-Methionine; L-Phenylalanine; L-Threonine; L-Tryptophan; L-Tyrosine; L-Valine; Glycine; L-Proline; Mn2+; Co2+; Folate; H+; Zn2+; L-Serine.

Boundary reactions, boundary, enters the system: Sulfate; Nitrite; Phosphate; D-Glucose; Adenosine; AMP; Deoxyadenosine; Deoxycytidine; D-Ribose; Heme; HYXN; Inosine; LACT; L-Arabinose; Maltose; Niacin; Pyridoxal; Riboflavin; Sucrose; Thyminose; Uracil; Uridine; PAN; D-Fructose; beta D-Galactose; Starch.

Boundary reactions, boundary, leaves the system: NH3; Biomass; Butyrate; D-Lactate; Ethanol; Formate; Propionate; CO2; Acetate; Succinate; H2S; Acetaldehyde; Choline; Acetoacetate; Fumarate; indol; Isovaleric acid.

Boundary reactions, boundary, closed by default: O2; Amylotriose; BIOT; Cytidine; Cytosine; D-Alanine; Deoxyguanosine; Deoxyinosine; Deoxyuridine; D-Serine; Glycerol; GSH; Guanine; Homocysteine; L-Inositol; Ornithine; PPi; XAN; 5'-Deoxyadenosine; Calomide; Cbl; Citrate; Cys-Gly; Glycolaldehyde; Maltohexaose; Methanol; N-Acetyl-D-glucosamine; Putrescine; Spermidine; Thiamin; TRHL; Oxidized glutathione; Adenine; Nicotinamide; D-Glutamate; N-Acetyl-D-mannosamine; Siroheme; Menaquinone 7; 2-Demethylmenaquinone 8; Menaquinone 8; Ubiquinone-8; ABEE; Neu5Ac; Nicotinamide ribonucleotide; 1,2-Diacyl-sn-glycerol dioctadecanoyl; L-Fucose; Arabinan; Amylose; Melitose; H2O2; Sulfite.